Organism: Corynebacterium sphenisci DSM 44792. Proteins placed by automatic annotation (unreviewed entries).

Other members. Genes: pafA (CSPHI_06710, A0A1L7CY75)

Pathway: protein pupylation (protein modification) in Corynebacterium sphenisci DSM 44792.
